Quorum sensing - Actinomyces weissii
KEGG pathway awe02024
Organism: Actinomyces weissii (Prokaryotes > Bacteria > Actinomycetota > Actinomyces)
The steps and any description are KEGG's general ones. This genome's genes are matched to them by orthology.
Class: Cellular Processes > Cellular community - prokaryotes

Interactions and regulation (reference wiring, genes placed by orthology)
  JG540_00280 [luxS] is linked to R-THMF (relation type not given).

Genes
  JG540_00280: S-ribosylhomocysteine lyase [K07173; EC 4.4.1.21]
  JG540_05915: 3-deoxy-7-phosphoheptulonate synthase class II [K01626; EC 2.5.1.54]
  JG540_02175: tandem-95 repeat protein [K20276]
  JG540_04035: AMP-binding protein [K01897; EC 6.2.1.3]
  JG540_07050: long-chain fatty acid--CoA ligase [K01897; EC 6.2.1.3]
  JG540_07055: long-chain fatty acid--CoA ligase [K01897; EC 6.2.1.3]
  JG540_09365: Crp/Fnr family transcriptional regulator [K10914]
  JG540_00640: ABC transporter substrate-binding protein [K02035]
  JG540_00635: ABC transporter permease [K02033]
  JG540_03645: ABC transporter permease [K02033]
  JG540_00630: ABC transporter permease [K02034]
  JG540_03650: dipeptide/oligopeptide/nickel ABC transporter permease/ATP-binding protein [K02031]
  JG540_00645: ABC transporter ATP-binding protein [K02031]
  JG540_03655: ABC transporter ATP-binding protein [K02032]
  yidC (JG540_10185): membrane protein insertase YidC [K03217]
  JG540_00585: S8 family peptidase [K14645; EC 3.4.21.-]
  secE (JG540_02095): preprotein translocase subunit SecE [K03073]
  secG (JG540_05450): preprotein translocase subunit SecG [K03075]
  secY (JG540_02485): preprotein translocase subunit SecY [K03076]
  JG540_04895: preprotein translocase subunit YajC [K03210]
  secA (JG540_07930): preprotein translocase subunit SecA [K03070; EC 7.4.2.8]
  ftsY (JG540_06960): signal recognition particle-docking protein FtsY [K03110]
  ffh (JG540_06955): signal recognition particle protein [K03106; EC 3.6.5.4]
  JG540_06980: ATP-binding cassette domain-containing protein [K20490]
